Galactose degradation II

Organism: Oryza sativa aus subgroup
Source: Plant Reactome R-OKA-1119452; GO: beta-D-galactose catabolic process via UDP-galactose, Leloir pathway (GO:0033499)

Inferred computationally, by protein orthology, from the curated rice pathway; names of forms and residue numbers follow that pathway's proteins.

Parent pathway: Carbohydrate metabolism

Steps in order, forming a cycle whose starting point here is arbitrary:

Step 1. UDP-glucose 4-epimerase
Equation: UDP-Gal -> UDP-Glc
Compartment: cytosol
Enzyme or catalyst: Os09t0526700-01, UDP-glucose 4-epimerase activity (EC 5.1.3.2)
Where:
  UDP-Gal = UDP-alpha-D-galactose(2-)
  UDP-Glc = UDP-alpha-D-glucose(2-)
Followed by: step 2, step 3, step 4

Step 2. Sucrose synthase
Equation: Fru + UDP-Glc -> Suc + UDP
Compartment: cytosol
Enzyme or catalyst: Homologues of sucrose synthase (LOC_OS07G42490.1), sucrose synthase activity (EC 2.4.1.13)
Where:
  Fru = D-fructose
  Suc = sucrose
  Homologues of sucrose synthase (LOC_OS07G42490.1) = any of Os07t0616800-01, Os06t0194900-02, Os03t0401300-01
Followed by: step 3

Step 3. UTP--glucose-1-phosphate uridylyltransferase
Equation: PPi + UDP-Glc -> G1P + UTP
Compartment: cytosol
Enzyme or catalyst: Homologues of UTP--glucose-1-phosphate uridylyltransferase (LOC_OS09G38030.1), UTP:glucose-1-phosphate uridylyltransferase activity (EC 2.7.7.9)
Where:
  G1P = alpha-D-glucose 1-phosphate(2-)
  Homologues of UTP--glucose-1-phosphate uridylyltransferase (LOC_OS09G38030.1) = any of Os09t0553200-01, Os02t0117700-01
Followed by: step 2, step 1
Leads on, in another pathway, to: Sucrose-phosphate synthase (in Sucrose biosynthesis)

Step 4. UDP-glucose 6-dehydrogenase
Equation: UDP-Glc + H2O + 2 NAD+ -> UDP-GlcA + 2 NADH
Compartment: cytosol
Enzyme or catalyst: Os12t0443500-01, UDP-glucose 6-dehydrogenase activity (EC 1.1.1.22)
Where:
  UDP-GlcA = UDP-alpha-D-glucuronate(3-)

Participating genes (7): Os02t0117700-01, Os03t0401300-01, Os06t0194900-02, Os07t0616800-01, Os09t0526700-01, Os09t0553200-01, Os12t0443500-01